# Phytohormone action > auxin > biosynthesis > indole-3-pyruvic acid (IPyA) pathway > tryptophan aminotransferase

Organism: Eucalyptus grandis
Source: MapMan bin assignment (PLAZA 5.0)

Genes assigned to this bin (2):
- LOC104417808 (tryptophan aminotransferase-related protein 2)
- LOC104414154 (L-tryptophan--pyruvate aminotransferase 1)

Identifier: 11.2.1.1.1
Parent bin: Phytohormone action > auxin > biosynthesis > indole-3-pyruvic acid (IPyA) pathway
